Toluene degradation - Bradyrhizobium brasilense CB627
KEGG pathway bbra00623
Organism: Bradyrhizobium brasilense CB627 (Prokaryotes > Bacteria > Alphaproteobacteria > Bradyrhizobium)
Genes are placed on KEGG's reference pathway by orthology. The organism may not use every step.
Class: Metabolism > Xenobiotics biodegradation and metabolism

Reactions:
- 4-Methylcatechol => 3-Methyl-cis,cis-hexadienedioate. 4-Methylcatechol + Oxygen <=> 3-Methyl-cis,cis-hexadienedioate (R05299, EC 1.13.11.1). Catalysed by catechol 1,2-dioxygenase: QA636_26980.
- 3-Methyl-cis,cis-hexadienedioate => 4-Methylmuconolactone. 4-Methylmuconolactone <=> 3-Methyl-cis,cis-hexadienedioate (R05300, EC 5.5.1.1). Catalysed by muconate cycloisomerase: QA636_26985.
- 3-Methyl-cis,cis-hexadienedioate <=> 3-Methylmuconolactone (R09229, EC 5.5.1.1). Catalysed by muconate cycloisomerase: QA636_26985.
- 3-Chloro-2-methyldienelactone => 3-Chloro-2-methylmaleylacetate. 3-Chloro-2-methyldienelactone + H2O <=> 3-Chloro-2-methylmaleylacetate (R09220, EC 3.1.1.45). Catalysed by carboxymethylenebutenolidase: QA636_09565, QA636_36895, QA636_42595.
- 2-Chloro-5-methyl-cis-dienelactone => 2-Chloro-5-methylmaleylacetate. 2-Chloro-5-methyl-cis-dienelactone + H2O <=> 2-Chloro-5-methylmaleylacetate (R09222, EC 3.1.1.45). Catalysed by carboxymethylenebutenolidase: QA636_09565, QA636_36895, QA636_42595.
- 2-Chloro-5-methylmaleylacetate => 5-Methylmaleylacetate. 2-Chloro-5-methylmaleylacetate + NADH + H+ <=> 5-Methylmaleylacetate + NAD+ + Hydrochloric acid (R09223, EC 1.3.1.32). Catalysed by maleylacetate reductase: QA636_03240, QA636_08110, QA636_10455.
- 5-Methylmaleylacetate => 2-Methyl-3-oxoadipate. 5-Methylmaleylacetate + NADH + H+ <=> 2-Methyl-3-oxoadipate + NAD+ (R09224, EC 1.3.1.32). Catalysed by maleylacetate reductase: QA636_03240, QA636_08110, QA636_10455.
